Motor proteins - Tetranychus urticae (two-spotted spider mite)
KEGG pathway tut04814
Organism: Tetranychus urticae (two-spotted spider mite) (Eukaryotes > Animals > other Arthropods > Chelicerates)
Projected from a reference pathway through KEGG orthologs, so not all of it need apply to this organism.
Class: Cellular Processes > Cell motility

Genes
- 107371090: cytoplasmic dynein 1 intermediate chain 2 isoform X1 [K10415]
- Dlic (107368789): cytoplasmic dynein 1 light intermediate chain 1 [K10416]
- 107369153: cytoplasmic dynein 2 light intermediate chain 1-like [K10417]
- 107364056: dynein light chain roadblock-type 1 [K10419]
- 107365910: dynein light chain Tctex-type 1 [K10420]
- 107369032: dynactin subunit 1 [K04648]
- DCTN2-p50 (107363525): dynactin subunit 2 [K10424]
- 107362852: uncharacterized protein LOC107362852 [K10425]
- DCTN4-p62 (107368427): dynactin subunit 4 [K10426]
- DCTN5-p25 (107359630): dynactin subunit 5 [K10427]
- DCTN6-p27 (107360340): dynactin subunit 6 [K10428]
- Arp1 (107364771): beta-centractin [K16575]
- Arp10 (107365853): actin-related protein 10 [K16576]
- cpa (107359897): F-actin-capping protein subunit alpha [K10364]
- cpb (107364785): F-actin-capping protein subunit beta [K10365]
- 107368918: BICD family-like cargo adapter 1 [K16756]
- 107363472: protein Hook homolog 3 isoform X1 [K16536]
- 107361826: tubulin alpha-1A chain [K07374]
- 107372273: tubulin alpha chain [K07374]
- 107359934: tubulin beta chain-like [K07375]
- 107363602: tubulin beta chain isoform X1 [K07375]
- 107370907: tubulin beta chain-like [K07375]
- 107366077: tubulin beta-2 chain [K07375]
- 107366078: tubulin beta chain [K07375]
- 107366079: tubulin beta chain [K07375]
- 107366885: LOW QUALITY PROTEIN: tubulin gamma-2 chain-like [K10389]
- 107367098: tubulin gamma-1 chain [K10389]
- Khc (107363877): kinesin heavy chain [K10396; EC 5.6.1.3]
- Klc (107359130): kinesin light chain isoform X1 [K10407]
- 107365038: kinesin-like protein KIF3A [K10394]
- 107372103: kinesin-like protein KIF3B [K20196]
- Kap3 (107362474): kinesin-associated protein 3-like [K25388]
- Kif3C (107367614): osmotic avoidance abnormal protein 3-like isoform X2 [K20198]
- unc-104 (107362236): kinesin-like protein unc-104 isoform X1 [K10392]
- Khc-73 (107363863): kinesin-like protein KIF13A [K17914]
- Klp98A (107366331): kinesin-like protein KIF16B [K17916]
- Klp31E (107362415): kinesin-like protein KIF21A isoform X1 [K24185]
- 107362078: kinesin-like protein KLP2 [K10398]
- 107367147: kinesin-like protein KIF18A [K10401]
- 107367376: kinesin-like protein KIF18A [K10401]
- 107361916: kinesin-like protein KIF12 isoform X1 [K10399]
- 107367663: kinesin-like protein KIF2A [K10393]
- Myo61F (107361974): myosin-IB [K10356]
- Myo95E (107364594): LOW QUALITY PROTEIN: unconventional myosin-Ia-like [K10356]
- Myo31DF (107365600): myosin-IA [K10356]
- ninaC (107361972): myosin-IIIb isoform X2 [K08834; EC 2.7.11.1]
- didum (107361227): unconventional myosin-Va [K10357]
- jar (107369259): unconventional myosin-VI-like [K10358]
- ck (107368542): myosin-VIIa [K10359]
- Mhc (107361059): myosin heavy chain, muscle isoform X1 [K17751]
- zip (107366371): myosin heavy chain, non-muscle [K10352]
- Mlc-c (107360793): myosin-2 essential light chain [K12751]
- 107360648: myosin regulatory light polypeptide 9 [K12755]
- 107363556: myosin regulatory light chain 2 [K12757]
- 107363557: myosin regulatory light chain 2 [K12757]
- 107366948: myosin regulatory light polypeptide 9 [K12757]
- 107366949: myosin regulatory light polypeptide 9 [K12757]
- 107367124: myosin regulatory light polypeptide 9-like [K12757]
- 107362975: actin-3 [K05692]
- 107362974: actin, clone 403 [K05692]
- 107371969: actin, clone 403 [K05692]
- 107369475: troponin T [K12046]
- 107368967: troponin T [K12046]
- 107363306: troponin I [K12044]
- 107365618: troponin I [K12044]
- 107370019: troponin I [K12044]
- 107359047: tropomyosin isoforms c/e [K10373]
- 107363163: tropomyosin [K10373]
- 107362536: tropomyosin [K10373]
- 107372165: tropomyosin [K10373]
- Tm1 (107370300): tropomyosin isoform X2 [K10373]
- 107371684: tropomyosin [K10373]
